A KEGG organism pathway
Organism: Sulfitobacter pontiacus (Prokaryotes > Bacteria > Alphaproteobacteria > Sulfitobacter)
The steps and any description are KEGG's general ones. This genome's genes are matched to them by orthology.
Only part of this genome's gene assignments is listed here.

Reactions:
* L-Glutamate => L-Glutamyl 5-phosphate. ATP + L-Glutamate <=> ADP + L-Glutamyl 5-phosphate (R00239, EC 2.7.2.11). Catalysed by glutamate 5-kinase: G6548_09950, proB (G6548_12585).
* L-Glutamyl 5-phosphate => L-Glutamate 5-semialdehyde. L-Glutamate 5-semialdehyde + Orthophosphate + NADP+ <=> L-Glutamyl 5-phosphate + NADPH + H+ (R03313, EC 1.2.1.41). Catalysed by glutamate-5-semialdehyde dehydrogenase: G6548_09955.

Name of this pathway: Carbapenem biosynthesis - Sulfitobacter pontiacus
KEGG pathway spot00332
Class: Metabolism > Biosynthesis of other secondary metabolites
